Pathway: Starch and sucrose metabolism - Christiangramia fulva
KEGG pathway grs00500
Organism: Christiangramia fulva (Prokaryotes > Bacteria > Bacteroidota > Christiangramia)
Derived from the reference map by orthology, which does not show that the pathway is active here.
Class: Metabolism > Carbohydrate metabolism

## Glycogen biosynthesis, glucose-1P => glycogen/starch (module M00854, partly present)
1. D-Glucose 1-phosphate => UDP-glucose. Reaction R00289. No gene is listed for this step.
2. UDP-glucose => Amylose. UDP-glucose + Amylose <=> UDP + Amylose (R00292, EC 2.4.1.11). Catalysed by glycogen phosphorylase/synthase: C7S20_10005.
3. From the substrate of step 1: D-Glucose 1-phosphate => ADP-glucose. Reaction R00948. No gene is listed for this step.
4. ADP-glucose => Amylose. ADP-glucose + Amylose <=> ADP + Amylose (R02421, EC 2.4.1.21). Catalysed by starch synthase: C7S20_01955, C7S20_04230.
5. Amylose <=> Starch (R02110, EC 2.4.1.18). Catalysed by 1,4-alpha-glucan branching enzyme: C7S20_03215.

## Glycogen degradation, glycogen => glucose-6P (module M00855, partly present)
1. Starch => D-Glucose 1-phosphate. Starch + Orthophosphate <=> Amylose + D-Glucose 1-phosphate (R02111, EC 2.4.1.1). Catalysed by glycogen phosphorylase/synthase: C7S20_10005.
2. D-Glucose 1-phosphate <=> D-Glucose 6-phosphate (R08639, EC 5.4.2.2). Catalysed by phosphoglucomutase: C7S20_16190.

## Further reactions
D-Glucose => D-Glucose 6-phosphate. ATP + D-Glucose <=> ADP + D-Glucose 6-phosphate (R00299, EC 2.7.1.2). Catalysed by glucokinase: C7S20_07505.
alpha,alpha-Trehalose => D-Glucose. alpha,alpha-Trehalose + H2O <=> 2 D-Glucose (R00010, EC 3.2.1.28). Catalysed by alpha,alpha-trehalase: C7S20_11925.
beta-D-Glucose 1-phosphate <=> D-Glucose 6-phosphate (R11310, EC 5.4.2.6). Catalysed by beta-phosphoglucomutase: pgmB (C7S20_17955).
D-Glucose 6-phosphate <=> D-Fructose 6-phosphate (R00771, EC 5.3.1.9). Catalysed by glucose-6-phosphate isomerase: C7S20_06585.
UDP-glucose + D-Glucose 6-phosphate => alpha,alpha'-Trehalose 6-phosphate. UDP-glucose + alpha-D-Glucose 6-phosphate <=> UDP + alpha,alpha'-Trehalose 6-phosphate (R02737, EC 2.4.1.15). Catalysed by trehalose 6-phosphate synthase/phosphatase: C7S20_16290.
alpha,alpha'-Trehalose 6-phosphate => alpha,alpha-Trehalose. alpha,alpha'-Trehalose 6-phosphate + H2O <=> alpha,alpha-Trehalose + Orthophosphate (R02778, EC 3.1.3.12). Catalysed by trehalose 6-phosphate synthase/phosphatase: C7S20_16290.
alpha-Maltose 1-phosphate => Amylose. alpha-Maltose 1-phosphate + Amylose(n) <=> Orthophosphate + Amylose(n+2) (R09994, EC 2.4.99.16). Catalysed by starch synthase (maltosyl-transferring): C7S20_03205.
Cellobiose => D-Glucose. Cellobiose + H2O <=> 2 D-Glucose (R00306, EC 3.2.1.21). Catalysed by beta-glucosidase: C7S20_01205, C7S20_01210, C7S20_04765, C7S20_04850, C7S20_18495, C7S20_09690.
Cellulose => Cellodextrin. Cellulose + H2O <=> Cellulose + Cellodextrin (R11307, EC 3.2.1.4). Catalysed by endoglucanase: C7S20_04585, C7S20_04770, C7S20_05785, C7S20_04550.
Cellodextrin => Cellobiose + D-Glucose. Cellodextrin + (n-2) H2O <=> (n-2) D-Glucose + Cellobiose (R02887, EC 3.2.1.21). Catalysed by beta-glucosidase: C7S20_01205, C7S20_01210, C7S20_04765, C7S20_04850, C7S20_18495, C7S20_09690.
Cellodextrin <=> Cellobiose (R11308, EC 3.2.1.4). Catalysed by endoglucanase: C7S20_04585, C7S20_04770, C7S20_05785, C7S20_04550.
Starch => D-Glucose. Starch + H2O <=> D-Glucose + Starch (R01790, EC 3.2.1.3). Catalysed by glucan 1,4-alpha-glucosidase: C7S20_03130.
Starch <=> Dextrin + Maltose (R02112, EC 3.2.1.1). Catalysed by alpha-amylase: C7S20_17985, C7S20_17940; maltose alpha-D-glucosyltransferase / alpha-amylase: C7S20_03210, treS (C7S20_13880).
Maltose => D-Glucose. Maltose + H2O <=> 2 D-Glucose (R00028, EC 3.2.1.20). Catalysed by alpha-glucosidase: C7S20_03220, C7S20_13730.
Maltose => D-Glucose + beta-D-Glucose 1-phosphate. Maltose + Orthophosphate <=> D-Glucose + beta-D-Glucose 1-phosphate (R01555, EC 2.4.1.8). Catalysed by maltose phosphorylase: C7S20_17950.
Maltose <=> alpha,alpha-Trehalose (R01557, EC 5.4.99.16). Catalysed by maltose alpha-D-glucosyltransferase / alpha-amylase: C7S20_03210, treS.
Dextrin => D-Glucose. Dextrin + H2O <=> D-Glucose + Dextrin (R01791, EC 3.2.1.3). Catalysed by glucan 1,4-alpha-glucosidase: C7S20_03130.
Maltodextrin => Maltose. Maltodextrin + H2O <=> Maltose (R11262, EC 3.2.1.1). Catalysed by alpha-amylase: C7S20_17985, C7S20_17940; maltose alpha-D-glucosyltransferase / alpha-amylase: C7S20_03210, treS.
Sucrose => D-Glucose + D-Fructose. Sucrose + H2O <=> D-Fructose + D-Glucose (R00801, EC 3.2.1.20). Catalysed by alpha-glucosidase: C7S20_03220, C7S20_13730.
D-Fructose => D-Fructose 6-phosphate. ATP + D-Fructose <=> ADP + D-Fructose 6-phosphate (R00760, EC 2.7.1.4). Catalysed by fructokinase: C7S20_07635.
beta-D-Glucoside => D-Glucose. beta-D-Glucoside + H2O <=> D-Glucose + ROH (R03527, EC 3.2.1.21). Catalysed by beta-glucosidase: C7S20_01205, C7S20_01210, C7S20_04765, C7S20_04850, C7S20_18495, C7S20_09690.
